EMBL GEMs Nocardia seriolae EM150506: Energy Metabolism
Organism: Nocardia seriolae EM150506
4 reactions and 4 genes.
The model file names no subsystems; reactions are grouped by the subsystem or pathway that their identifiers have in BiGG, VMH, KEGG or MetaCyc, so a group may be only a fragment of its pathway.

reaction | equation | compartment | EC | gene rule | PMID
NADHDH: NADH dehydrogenase | 3 H+ [cytosol] + Nicotinamide adenine dinucleotide - reduced [cytosol] + Ubiquinone [cytosol] → Nicotinamide adenine dinucleotide [cytosol] + 2 H+ [extracellular space] + Ubiquinol [cytosol] | several | - | WP_071343728.1 | -
SUCD3: Succinate dehydrogenase cytochrome b | Flavin adenine dinucleotide reduced + Ubiquinone → Flavin adenine dinucleotide oxidized + Ubiquinol | cytosol | - | ABD336_RS35765 [WP_033087963_1] | -
RDXR: Rubredoxin oxidoreductase | Nicotinamide adenine dinucleotide - reduced + 2 Rubredoxin oxidized → H+ + Nicotinamide adenine dinucleotide + 2 Rubredoxin reduced | cytosol | - | ABD336_RS25020 [WP_033090111_1] and ABD336_RS36025 [WP_045440519_1] | -
ROO: Rubredoxin oxygen reductase | 4 H+ + O2 + 4 Rubredoxin reduced → 2 H2O + 4 Rubredoxin oxidized | cytosol | - | - | -